Organism: Sedimentisphaera cyanobacteriorum. Proteins placed by automatic annotation (unreviewed entries).

Member: phosphoenolpyruvate carboxykinase (GTP) (EC 4.1.1.32). Genes: pckG (L21SP3_02229, A0A1Q2HSF3)
  oxaloacetate + GTP = phosphoenolpyruvate + GDP + CO2 [RHEA:10388]
Member: glucose-6-phosphate isomerase (EC 5.3.1.9). Genes: pgi (L21SP3_01006, A0A1Q2HPN6)
  alpha-D-glucose 6-phosphate = beta-D-fructose 6-phosphate [RHEA:11816]
Member: triose-phosphate isomerase (EC 5.3.1.1). Genes: pgk (L21SP3_01725, A0A1Q2HRK4)
  D-glyceraldehyde 3-phosphate = dihydroxyacetone phosphate [RHEA:18585]

Pathway: gluconeogenesis (carbohydrate biosynthesis) in Sedimentisphaera cyanobacteriorum.
